A KEGG organism pathway
Organism: Peribacillus simplex (Prokaryotes > Bacteria > Bacilli > Peribacillus)
The steps and any description are KEGG's general ones. This genome's genes are matched to them by orthology.

## Reactions
Chloroacetic acid => Glycolate. Chloroacetic acid + H2O <=> Glycolate + Hydrochloric acid (R05287, EC 3.8.1.2). Catalysed by 2-haloacid dehalogenase: UP17_04270, UP17_09195.
4-Chlorocatechol => 5-Chloro-2-hydroxymuconic semialdehyde. 4-Chlorocatechol + Oxygen <=> 5-Chloro-2-hydroxymuconic semialdehyde (R05406, EC 1.13.11.2). Catalysed by catechol 2,3-dioxygenase: UP17_19140.

This pathway is Chlorocyclohexane and chlorobenzene degradation - Peribacillus simplex.
KEGG pathway bsj00361
Class: Metabolism > Xenobiotics biodegradation and metabolism
